Pathway: Integrated stress response (ISR) signaling pathway - Rhodoferax mekongensis
KEGG pathway rmk04156
Organism: Rhodoferax mekongensis (Prokaryotes > Bacteria > Betaproteobacteria > Rhodoferax)
The steps and any description are KEGG's general ones. This genome's genes are matched to them by orthology.
Class: Cellular Processes > Cell growth and death

Genes
htpG (RAN89_05005): (GenBank) molecular chaperone HtpG [K04079]
RAN89_04695: tRNA-Met [K14230]
RAN89_05790: tRNA-Met [K14230]
RAN89_17420: tRNA-Ile [K14230]
dnaK (RAN89_14800): (GenBank) molecular chaperone DnaK [K04043]
groL (RAN89_00480): (GenBank) chaperonin GroEL [K04077; EC 5.6.1.7]
groL (RAN89_17775): (GenBank) chaperonin GroEL [K04077; EC 5.6.1.7]
